# A6IRT5
Organism: Rattus norvegicus (translated from human by orthology)
Evidence: text mining, prediction, high-throughput screens or automatic expansion of pathway diagrams; not curated as such by hand
Identifier: A6IRT5

Text-mined or predicted regulation:
Transcription factors without a cited paper, each regulates transcription of A6IRT5: E2f4, Tfap2c [PAZAR, DoRothEA confidence D]; Egr1 [ENCODE-proximal]